Phosphatidylethanolamine biosynthesis in Duganella guangzhouensis

Class: Phospholipid metabolism. Proteins placed by automatic annotation (unreviewed entries).

Sub-pathway: phosphatidylethanolamine from CDP-diacylglycerol
Step 2 of 2: phosphatidylserine decarboxylase (EC 4.1.1.65). Genes: psd (GJ699_01975, A0A6I2KXL3)
  a 1,2-diacyl-sn-glycero-3-phospho-L-serine + H(+) = a 1,2-diacyl-sn-glycero-3-phosphoethanolamine + CO2 [RHEA:20828]
